One subsystem of EMBL GEMs Litoreibacter albidus DSM 26922, a genome-scale metabolic model of Litoreibacter albidus DSM 26922: 3 reactions and 2 genes.
The model file names no subsystems; reactions are grouped by the subsystem or pathway that their identifiers have in BiGG, VMH, KEGG or MetaCyc, so a group may be only a fragment of its pathway.

1. Adenosine 5'-phosphosulfate reductase;, EC 1.8.4.10
   Adenosine 5'-phosphosulfate + Reduced thioredoxin -> AMP + 2 H+ + Sulfite + Oxidized thioredoxin  (cytosol)
   Genes: WP_089946847.1

2. FMNH2 dependent monooxygenase
   Reduced FMN + O2 + Taurine -> Aminoacetaldehyde + FMN + H+ + H2O + Sulfite  (cytosol)
   Genes: WP_089947486.1

3. Metanesulfonate reductase  NADPH2, EC 1.8.2.2
   3 H2O + 3 Nicotinamide adenine dinucleotide phosphate + Methanethiol <-> 4 H+ + Methanesulfonate + 3 Nicotinamide adenine dinucleotide phosphate - reduced  (cytosol)

Subsystem: Sulfur metabolism